# Acarbose and validamycin biosynthesis - Serratia grimesii
KEGG pathway sgri00525
Organism: Serratia grimesii (Prokaryotes > Bacteria > Enterobacteria > Serratia)
Derived from the reference map by orthology, which does not show that the pathway is active here.
Only part of this genome's gene assignments is listed here.
Class: Metabolism > Biosynthesis of other secondary metabolites

Reactions
- D-Glucose 1-phosphate => dTDP-glucose. dTTP + D-Glucose 1-phosphate <=> Diphosphate + dTDP-glucose (R02328, EC 2.7.7.24). Catalysed by glucose-1-phosphate thymidylyltransferase: rmlA2_1 (SGBXF1_00177), rmlA2_2 (SGBXF1_01569).
- dTDP-glucose => dTDP-4-oxo-6-deoxy-D-glucose. dTDP-glucose <=> dTDP-4-oxo-6-deoxy-D-glucose + H2O (R06513, EC 4.2.1.46). Catalysed by dTDP-glucose 4,6-dehydratase: rffG_1 (SGBXF1_00176), rffG_2 (SGBXF1_01568).
